Organism: Aquabacterium commune. Proteins placed by automatic annotation (unreviewed entries).

Member: glucosamine-1-phosphate N-acetyltransferase (EC 2.3.1.157); UDP-N-acetylglucosamine diphosphorylase (EC 2.7.7.23). Genes: glmU (EV672_11013, A0A4V3CV21)
  alpha-D-glucosamine 1-phosphate + acetyl-CoA = N-acetyl-alpha-D-glucosamine 1-phosphate + CoA + H(+) [RHEA:13725]
  N-acetyl-alpha-D-glucosamine 1-phosphate + UTP + H(+) = UDP-N-acetyl-alpha-D-glucosamine + diphosphate [RHEA:13509]
Member: UDP-3-O-(3-hydroxymyristoyl)glucosamine N-acyltransferase (EC 2.3.1.191). Genes: lpxD (EV672_103184, A0A4R6REV6)
  a UDP-3-O-[(3R)-3-hydroxyacyl]-alpha-D-glucosamine + a (3R)-hydroxyacyl-[ACP] = a UDP-2-N,3-O-bis[(3R)-3-hydroxyacyl]-alpha-D-glucosamine + holo-[ACP] + H(+) [RHEA:53836]
Member: lipid-A-disaccharide synthase (EC 2.4.1.182). Genes: lpxB (EV672_103181, A0A4R6REJ0)
  a lipid X + a UDP-2-N,3-O-bis[(3R)-3-hydroxyacyl]-alpha-D-glucosamine = a lipid A disaccharide + UDP + H(+) [RHEA:67828]

Pathway: LPS lipid A biosynthesis (bacterial outer membrane biogenesis) in Aquabacterium commune.
